Organism: Prolemur simus. Proteins placed by automatic annotation (unreviewed entries).

Sub-pathway: 5-amino-1-(5-phospho-D-ribosyl)imidazole from N(2)-formyl-N(1)-(5-phospho-D-ribosyl)glycinamide
Step 2 of 2: phosphoribosylformylglycinamidine cyclo-ligase (EC 6.3.3.1); phosphoribosylamine--glycine ligase (EC 6.3.4.13); phosphoribosylglycinamide formyltransferase 1 (EC 2.1.2.2). Genes: GART (A0A8C8ZRH6)
  2-formamido-N(1)-(5-O-phospho-beta-D-ribosyl)acetamidine + ATP = 5-amino-1-(5-phospho-beta-D-ribosyl)imidazole + ADP + phosphate + H(+) [RHEA:23032]
  5-phospho-beta-D-ribosylamine + glycine + ATP = N(1)-(5-phospho-beta-D-ribosyl)glycinamide + ADP + phosphate + H(+) [RHEA:17453]
  N(1)-(5-phospho-beta-D-ribosyl)glycinamide + (6R)-10-formyltetrahydrofolate = N(2)-formyl-N(1)-(5-phospho-beta-D-ribosyl)glycinamide + (6S)-5,6,7,8-tetrahydrofolate + H(+) [RHEA:15053]

Sub-pathway: 5-amino-1-(5-phospho-D-ribosyl)imidazole-4-carboxamide from 5-amino-1-(5-phospho-D-ribosyl)imidazole-4-carboxylate
Step 1 of 2: phosphoribosylaminoimidazolesuccinocarboxamide synthase (EC 6.3.2.6); phosphoribosylaminoimidazole carboxylase (EC 4.1.1.21). Genes: ENSPSMG00000018749.1 (A0A8C9A3K3), ENSPSMG00000019595.1 (A0A8C9A426)
  5-amino-1-(5-phospho-D-ribosyl)imidazole-4-carboxylate + L-aspartate + ATP = (2S)-2-[5-amino-1-(5-phospho-beta-D-ribosyl)imidazole-4-carboxamido]succinate + ADP + phosphate + 2 H(+) [RHEA:22628]
  5-amino-1-(5-phospho-D-ribosyl)imidazole-4-carboxylate + H(+) = 5-amino-1-(5-phospho-beta-D-ribosyl)imidazole + CO2 [RHEA:10792]
Step 2 of 2: adenylosuccinate lyase (EC 4.3.2.2). Genes: ADSL (A0A8C8YIH9)
  N(6)-(1,2-dicarboxyethyl)-AMP = fumarate + AMP [RHEA:16853]
  (2S)-2-[5-amino-1-(5-phospho-beta-D-ribosyl)imidazole-4-carboxamido]succinate = 5-amino-1-(5-phospho-beta-D-ribosyl)imidazole-4-carboxamide + fumarate [RHEA:23920]
Step 2 of 2: adenylosuccinate lyase (EC 4.3.2.2). Genes: ADSL (A0A8C8YLN7)
  (2S)-2-[5-amino-1-(5-phospho-beta-D-ribosyl)imidazole-4-carboxamido]succinate = 5-amino-1-(5-phospho-beta-D-ribosyl)imidazole-4-carboxamide + fumarate [RHEA:23920]
  N(6)-(1,2-dicarboxyethyl)-AMP = fumarate + AMP [RHEA:16853]

Sub-pathway: IMP from 5-formamido-1-(5-phospho-D-ribosyl)imidazole-4-carboxamide
Step 1 of 1: IMP cyclohydrolase (EC 3.5.4.10); phosphoribosylaminoimidazolecarboxamide formyltransferase (EC 2.1.2.3). Genes: ENSPSMG00000022440.1 (A0A8C9AEG0)
  IMP + H2O = 5-formamido-1-(5-phospho-D-ribosyl)imidazole-4-carboxamide [RHEA:18445]
  (6R)-10-formyltetrahydrofolate + 5-amino-1-(5-phospho-beta-D-ribosyl)imidazole-4-carboxamide = 5-formamido-1-(5-phospho-D-ribosyl)imidazole-4-carboxamide + (6S)-5,6,7,8-tetrahydrofolate [RHEA:22192]
  10-formyldihydrofolate + 5-amino-1-(5-phospho-beta-D-ribosyl)imidazole-4-carboxamide = 5-formamido-1-(5-phospho-D-ribosyl)imidazole-4-carboxamide + 7,8-dihydrofolate [RHEA:59144]

Sub-pathway: N(1)-(5-phospho-D-ribosyl)glycinamide from 5-phospho-alpha-D-ribose 1-diphosphate
Step 1 of 2: amidophosphoribosyltransferase (EC 2.4.2.14). Genes: PPAT (A0A8C9A444)
  5-phospho-beta-D-ribosylamine + L-glutamate + diphosphate = 5-phospho-alpha-D-ribose 1-diphosphate + L-glutamine + H2O [RHEA:14905]

Not placed at a step:
Other members. Genes: GART (A0A8C8ZLV1), PFAS (A0A8C8ZW87)

Pathway: IMP biosynthesis via de novo pathway (purine metabolism) in Prolemur simus.
